# Bacterial secretion system - Massilia antarctica
KEGG pathway manc03070
Organism: Massilia antarctica (Prokaryotes > Bacteria > Betaproteobacteria > Massilia)
Genes are placed on KEGG's reference pathway by orthology. The organism may not use every step.
Class: Environmental Information Processing > Membrane transport

Genes
- IV454_04750: TolC family outer membrane protein [K12340]
- IV454_00055: HlyD family type I secretion periplasmic adaptor subunit [K11003]
- IV454_32425: HlyD family type I secretion periplasmic adaptor subunit [K11003]
- IV454_00060: peptidase domain-containing ABC transporter [K11004]
- IV454_32430: peptidase domain-containing ABC transporter [K11004]
- sctC (IV454_18790): type III secretion system outer membrane ring subunit SctC [K03219]
- sctJ (IV454_18770): type III secretion inner membrane ring lipoprotein SctJ [K03222]
- sctR (IV454_18910): type III secretion system export apparatus subunit SctR [K03226]
- sctS (IV454_18905): type III secretion system export apparatus subunit SctS [K03227]
- sctT (IV454_18900): type III secretion system export apparatus subunit SctT [K03228]
- sctU (IV454_18895): type III secretion system export apparatus subunit SctU [K03229]
- sctV (IV454_18755): type III secretion system export apparatus subunit SctV [K03230]
- IV454_18930: FliI/YscN family ATPase [K03224; EC 7.4.2.8]
- sctQ (IV454_18915): type III secretion system cytoplasmic ring protein SctQ [K03225]
- IV454_07130: general secretion pathway protein GspD [K02453]
- gspD (IV454_09485): type II secretion system secretin GspD [K02453]
- IV454_17080: general secretion pathway protein GspD [K02453]
- IV454_28075: general secretion pathway protein GspD [K02453]
- IV454_07160: type II secretion system F family protein [K02455]
- gspF (IV454_09495): type II secretion system inner membrane protein GspF [K02455]
- IV454_17050: type II secretion system F family protein [K02455]
- IV454_27500: type II secretion system F family protein [K02455]
- IV454_28105: type II secretion system F family protein [K02455]
- IV454_07120: type II secretion system protein [K02456]
- IV454_07125: type II secretion system protein [K02456]
- gspG (IV454_09445): type II secretion system major pseudopilin GspG [K02456]
- gspG (IV454_17045): type II secretion system major pseudopilin GspG [K02456]
- IV454_17085: type II secretion system protein [K02456]
- IV454_17090: prepilin-type N-terminal cleavage/methylation domain-containing protein [K02456]
- IV454_28065: prepilin-type N-terminal cleavage/methylation domain-containing protein [K02456]
- IV454_28070: type II secretion system protein [K02456]
- IV454_09450: GspH/FimT family pseudopilin [K02457]
- gspI (IV454_09455): type II secretion system minor pseudopilin GspI [K02458]
- IV454_09460: prepilin-type N-terminal cleavage/methylation domain-containing protein [K02459]
- gspK (IV454_09465): type II secretion system minor pseudopilin GspK [K02460]
- IV454_09470: general secretion pathway protein GspL [K02461]
- IV454_09475: type II secretion system protein M [K02462]
- IV454_01400: type II/IV secretion system protein [K02454; EC 7.4.2.8]
- IV454_07155: type II/IV secretion system protein [K02454; EC 7.4.2.8]
- gspE (IV454_09490): type II secretion system ATPase GspE [K02454; EC 7.4.2.8]
- IV454_17055: type II/IV secretion system protein [K02454; EC 7.4.2.8]
- IV454_28100: type II/IV secretion system protein [K02454; EC 7.4.2.8]
- secD (IV454_05765): protein translocase subunit SecD [K03072]
- secF (IV454_05760): protein translocase subunit SecF [K03074]
- secE (IV454_09835): preprotein translocase subunit SecE [K03073]
- secG (IV454_30690): preprotein translocase subunit SecG [K03075]
- secY (IV454_10390): preprotein translocase subunit SecY [K03076]
- yajC (IV454_05770): preprotein translocase subunit YajC [K03210]
- yidC (IV454_06165): membrane protein insertase YidC [K03217]
- secA (IV454_14040): preprotein translocase subunit SecA [K03070; EC 7.4.2.8]
- ftsY (IV454_13865): signal recognition particle-docking protein FtsY [K03110]
- secB (IV454_09400): protein-export chaperone SecB [K03071]
- ffh (IV454_03310): signal recognition particle protein [K03106; EC 3.6.5.4]
- tatA (IV454_06880): Sec-independent protein translocase subunit TatA [K03116]
- tatB (IV454_06875): Sec-independent protein translocase subunit TatB [K03117]
- tatC (IV454_06870): twin-arginine translocase subunit TatC [K03118]
- tssI (IV454_06320): type VI secretion system tip protein VgrG [K11904]
- tssI (IV454_11405): type VI secretion system tip protein VgrG [K11904]
- tssI (IV454_15515): type VI secretion system tip protein VgrG [K11904]
- tssI (IV454_18615): type VI secretion system tip protein VgrG [K11904]
- tssI (IV454_19450): type VI secretion system tip protein VgrG [K11904]
- tssI (IV454_25240): type VI secretion system tip protein VgrG [K11904]
- tssI (IV454_25760): type VI secretion system tip protein VgrG [K11904]
- IV454_28020: type VI secretion system tip protein VgrG [K11904]
- tssI (IV454_31520): type VI secretion system tip protein VgrG [K11904]
- IV454_19435: type VI secretion system tube protein Hcp [K11903]
- IV454_27990: type VI secretion system tube protein Hcp [K11903]
- tssJ (IV454_18720): type VI secretion system lipoprotein TssJ [K11906]
- tssM (IV454_18705): type VI secretion system membrane subunit TssM [K11891]
- tssM (IV454_19470): type VI secretion system membrane subunit TssM [K11891]
- tssM (IV454_27905): type VI secretion system membrane subunit TssM [K11891]
- IV454_18710: DotU family type VI secretion system protein [K11892]
- tssL (IV454_19465): type VI secretion system protein TssL [K11892]
- IV454_28015: DotU family type IV/VI secretion system protein [K11892]
- tssH (IV454_18650): type VI secretion system ATPase TssH [K11907]
- tssH (IV454_19400): type VI secretion system ATPase TssH [K11907]
- tssH (IV454_27970): type VI secretion system ATPase TssH [K11907]
